Carbohydrate-active enzymes of one genome, by CAZy family (locus or protein name [GenBank protein]).
Glycoside Hydrolases (GH) in 15 proteins; GlycosylTransferases (GT) in 34 proteins; Carbohydrate Esterases (CE) in 3 proteins; Carbohydrate-Binding Modules (CBM) in 5 proteins

GH2
  INP94_10405 [QOR17250.1]
GH3
  INP94_10715 (NagZ) [QOR17302.1]
GH23
  INP94_00725 (MltF) [QOR17447.1]
  INP94_05310 [QOR18289.1]
  INP94_04615 (MltC) [QOR18164.1]
GH24
  INP94_08280 [QOR18361.1]
  INP94_07080 [QOR16647.1]
GH32
  INP94_07395 [QOR16705.1]
GH77
  INP94_09890 (MalQ) [QOR17156.1]
GH102
  INP94_06320 (MltA) [QOR16508.1]
GH103
  INP94_07615 [QOR16747.1]
GHnc
  INP94_02490 (MltG) [QOR17775.1]
GT2
  INP94_01855 (PgaC) [QOR17660.1]
  INP94_07610 [QOR16746.1]
  INP94_01490 [QOR17591.1]
  INP94_03165 [QOR17893.1]
  INP94_02120 [QOR17702.1]
  INP94_07605 [QOR16745.1]
  INP94_01290 [QOR17553.1]
  INP94_01075 [QOR17514.1]
  INP94_01285 [QOR17552.1]
  INP94_04270 [QOR18099.1]
GT5
  INP94_08995 (GlgA) [QOR16988.1]
GT8
  INP94_04260 (fragment) [QOR18097.1]
GT9
  INP94_01900 (WaaF) [QOR17669.1]
  INP94_01180 [QOR17534.1]
  INP94_01885 (RfaC) [QOR17666.1]
  INP94_04150 [QOR18076.1]
GT19
  INP94_05095 (LpxB) [QOR18253.1]
GT25
  INP94_07595 [QOR18352.1]
  INP94_04375 [QOR18119.1]
  INP94_02645 (fragment) [QOR17804.1]
GT28
  INP94_05935 (MurG) [QOR16442.1]
GT30
  INP94_02115 (WaaA) [QOR17701.1]
GT35
  INP94_08990 [QOR16987.1]
  INP94_09885 (GlgP) [QOR17155.1]
GT41
  INP94_02750 [QOR17825.1]
GT51
  INP94_05300 (MtgA) [QOR18287.1]
  INP94_07695 (MrcB) [QOR16763.1]
  INP94_03945 [QOR18040.1]
GT119
  INP94_00335 (RodA) [QOR17375.1]
  INP94_05930 (FtsW) [QOR16441.1]
GT121
  INP94_04155 [QOR18077.1]
GT129
  INP94_07600 [QOR16744.1]
GTnc+GT2
  INP94_01635 (fragment) [QOR17619.1]
CE4+GH153
  INP94_01850 (PgaB) [QOR17659.1]
CE9
  INP94_00020 (NagA) [QOR18302.1]
CE11
  INP94_05965 (LpxC) [QOR16448.1]
CBM48+GH13
  INP94_09005 (GlgX) [QOR16990.1]
  INP94_09010 (GlgB) [QOR16991.1]
CBM50
  INP94_03610 (NlpD) [QOR17977.1]
  INP94_01570 (LysM) [QOR17606.1]
CBM50+CBM50+CBM50
  INP94_10455 [QOR17258.1]

This is Haemophilus parainfluenzae M1C137_2.